Pantothenate and CoA biosynthesis - Pedobacter ginsengisoli
KEGG pathway pgs00770
Organism: Pedobacter ginsengisoli (Prokaryotes > Bacteria > Bacteroidota > Pedobacter)
Projected from a reference pathway through KEGG orthologs, so not all of it need apply to this organism.
Only part of this genome's gene assignments is listed here.
Class: Metabolism > Metabolism of cofactors and vitamins

Coenzyme A biosynthesis, pantothenate => CoA (module M00120, complete in this genome)
1) Pantothenate => D-4'-Phosphopantothenate. ATP + Pantothenate <=> ADP + D-4'-Phosphopantothenate (R03018, EC 2.7.1.33). Catalysed by type III pantothenate kinase: CPT03_17180.
2) D-4'-Phosphopantothenate => (R)-4'-Phosphopantothenoyl-L-cysteine. CTP + D-4'-Phosphopantothenate + L-Cysteine <=> CMP + Diphosphate + (R)-4'-Phosphopantothenoyl-L-cysteine (R04231, EC 6.3.2.5). Catalysed by phosphopantothenoylcysteine decarboxylase / phosphopantothenate---cysteine ligase: coaBC (CPT03_00190).
3) (R)-4'-Phosphopantothenoyl-L-cysteine => Pantetheine 4'-phosphate. (R)-4'-Phosphopantothenoyl-L-cysteine <=> Pantetheine 4'-phosphate + CO2 (R03269, EC 4.1.1.36). Catalysed by phosphopantothenoylcysteine decarboxylase / phosphopantothenate---cysteine ligase: coaBC.
4) Pantetheine 4'-phosphate <=> Dephospho-CoA. ATP + Pantetheine 4'-phosphate <=> Diphosphate + Dephospho-CoA (R03035, EC 2.7.7.3). Catalysed by pantetheine-phosphate adenylyltransferase: CPT03_02035.
5) Dephospho-CoA => CoA. ATP + Dephospho-CoA <=> ADP + CoA (R00130, EC 2.7.1.24). Catalysed by dephospho-CoA kinase: CPT03_01405.

Pantothenate biosynthesis, valine/L-aspartate => pantothenate (module M00119, partly present)
1) L-Valine <=> 3-Methyl-2-oxobutanoic acid. L-Valine + 2-Oxoglutarate <=> 3-Methyl-2-oxobutanoic acid + L-Glutamate (R01214, EC 2.6.1.42). Catalysed by branched-chain amino acid aminotransferase: CPT03_00480, CPT03_13910, CPT03_20055.
2) 3-Methyl-2-oxobutanoic acid => 2-Dehydropantoate. 5,10-Methylenetetrahydrofolate + 3-Methyl-2-oxobutanoic acid + H2O <=> Tetrahydrofolate + 2-Dehydropantoate (R01226, EC 2.1.2.11). Catalysed by 3-methyl-2-oxobutanoate hydroxymethyltransferase: panB (CPT03_21685).
3) 2-Dehydropantoate <=> (R)-Pantoate. Reaction R02472.
4) New starting compound: L-Aspartate => beta-Alanine. L-Aspartate <=> beta-Alanine + CO2 (R00489, EC 4.1.1.11). Catalysed by aspartate 1-decarboxylase: CPT03_19445.
5) (R)-Pantoate + beta-Alanine => Pantothenate. ATP + (R)-Pantoate + beta-Alanine <=> AMP + Diphosphate + Pantothenate (R02473, EC 6.3.2.1). Catalysed by pantoate--beta-alanine ligase: CPT03_19440.

Further reactions
  3-Aminopropanal => beta-Alanine. 3-Aminopropanal + NAD+ + H2O <=> beta-Alanine + NADH + H+ (R00904, EC 1.2.1.3). Catalysed by aldehyde dehydrogenase (NAD+): CPT03_18480.
  CoA + Apo-[acyl-carrier protein] => Acyl-carrier protein + Adenosine 3',5'-bisphosphate. CoA + Apo-[acyl-carrier protein] <=> Adenosine 3',5'-bisphosphate + Acyl-carrier protein (R01625, EC 2.7.8.-). Catalysed by 4'-phosphopantetheinyl transferase: CPT03_09030.
  Pyruvate => (S)-2-Acetolactate. (S)-2-Acetolactate + CO2 <=> 2 Pyruvate (R00226, EC 2.2.1.6). Catalysed by acetolactate synthase I/II/III large subunit: ilvB (CPT03_13920); acetolactate synthase I/III small subunit: ilvN (CPT03_13925).
  (S)-2-Acetolactate => (R)-2,3-Dihydroxy-3-methylbutanoate. (R)-2,3-Dihydroxy-3-methylbutanoate + NADP+ <=> (S)-2-Acetolactate + NADPH + H+ (R04439, EC 1.1.1.86). Catalysed by ketol-acid reductoisomerase: CPT03_13935.
  (R)-2,3-Dihydroxy-3-methylbutanoate => 3-Methyl-2-oxobutanoic acid. (R)-2,3-Dihydroxy-3-methylbutanoate <=> 3-Methyl-2-oxobutanoic acid + H2O (R04441, EC 4.2.1.9). Catalysed by dihydroxy-acid dehydratase: ilvD (CPT03_13915).
  Pantetheine => Pantetheine 4'-phosphate. ATP + Pantetheine <=> ADP + Pantetheine 4'-phosphate (R02971, EC 2.7.1.33). Catalysed by type III pantothenate kinase: CPT03_17180.
  N-((R)-Pantothenoyl)-L-cysteine => (R)-4'-Phosphopantothenoyl-L-cysteine. ATP + N-((R)-Pantothenoyl)-L-cysteine <=> ADP + (R)-4'-Phosphopantothenoyl-L-cysteine (R04391, EC 2.7.1.33). Catalysed by type III pantothenate kinase: CPT03_17180.

Modules complete in this genome
  Valine/isoleucine biosynthesis, pyruvate => valine / 2-oxobutanoate => isoleucine (M00019)
  Coenzyme A biosynthesis, pantothenate => CoA (M00120)
